# Folate biosynthesis - Pseudomonas viridiflava
KEGG pathway pvd00790
Organism: Pseudomonas viridiflava (Prokaryotes > Bacteria > other Gammaproteobacteria > Pseudomonas)
The steps and any description are KEGG's general ones. This genome's genes are matched to them by orthology.
Only part of this genome's gene assignments is listed here.
Class: Metabolism > Metabolism of cofactors and vitamins

## Tetrahydrofolate biosynthesis, GTP => THF (module M00126, complete in this genome)
1) GTP => Formamidopyrimidine nucleoside triphosphate. GTP + H2O <=> Formamidopyrimidine nucleoside triphosphate (R00428, EC 3.5.4.16). Catalysed by GTP cyclohydrolase IA: folE2 (CFBP1590__1903), folE1 (CFBP1590__4336); GTP cyclohydrolase IB: folE2 (CFBP1590__3144).
2) Formamidopyrimidine nucleoside triphosphate => 2,5-Diaminopyrimidine nucleoside triphosphate. Formamidopyrimidine nucleoside triphosphate + H2O <=> 2,5-Diaminopyrimidine nucleoside triphosphate + Formate (R05046, EC 3.5.4.16). Catalysed by GTP cyclohydrolase IA: folE2, folE1; GTP cyclohydrolase IB: folE2.
3) 2,5-Diaminopyrimidine nucleoside triphosphate <=> 2,5-Diamino-6-(5'-triphosphoryl-3',4'-trihydroxy-2'-oxopentyl)-amino-4-oxopyrimidine (R05048, EC 3.5.4.16). Catalysed by GTP cyclohydrolase IA: folE2, folE1; GTP cyclohydrolase IB: folE2.
4) 2,5-Diamino-6-(5'-triphosphoryl-3',4'-trihydroxy-2'-oxopentyl)-amino-4-oxopyrimidine => 7,8-Dihydroneopterin 3'-triphosphate. 7,8-Dihydroneopterin 3'-triphosphate + H2O <=> 2,5-Diamino-6-(5'-triphosphoryl-3',4'-trihydroxy-2'-oxopentyl)-amino-4-oxopyrimidine (R04639, EC 3.5.4.16). Catalysed by GTP cyclohydrolase IA: folE2, folE1; GTP cyclohydrolase IB: folE2.
5) 7,8-Dihydroneopterin 3'-triphosphate => Dihydroneopterin phosphate. Reaction R04638.
6) Dihydroneopterin phosphate => 7,8-Dihydroneopterin. Reaction R04621.
  Alternative to steps 5-6: 7,8-Dihydroneopterin 3'-triphosphate => 7,8-Dihydroneopterin. 7,8-Dihydroneopterin 3'-triphosphate + 3 H2O <=> 7,8-Dihydroneopterin + 3 Orthophosphate (R04620, EC 3.1.3.1). Catalysed by alkaline phosphatase D: CFBP1590__1080, phoD (CFBP1590__4575).
7) 7,8-Dihydroneopterin => 6-(Hydroxymethyl)-7,8-dihydropterin. 7,8-Dihydroneopterin <=> Glycolaldehyde + 6-(Hydroxymethyl)-7,8-dihydropterin (R03504, EC 4.1.2.25). Catalysed by 7,8-dihydroneopterin aldolase/epimerase/oxygenase: CFBP1590_0650.
8) 6-(Hydroxymethyl)-7,8-dihydropterin => 6-Hydroxymethyl-7,8-dihydropterin diphosphate. ATP + 6-(Hydroxymethyl)-7,8-dihydropterin <=> AMP + 6-Hydroxymethyl-7,8-dihydropterin diphosphate (R03503, EC 2.7.6.3). Catalysed by 2-amino-4-hydroxy-6-hydroxymethyldihydropteridine diphosphokinase: CFBP1590_0651, folK (CFBP1590__4480).
9) From the product of step 7: 6-(Hydroxymethyl)-7,8-dihydropterin => Dihydropteroate. 6-(Hydroxymethyl)-7,8-dihydropterin + 4-Aminobenzoate <=> Dihydropteroate + H2O (R03066, EC 2.5.1.15). Catalysed by dihydropteroate synthase: folP (CFBP1590__4503).
10) From the product of step 8: 6-Hydroxymethyl-7,8-dihydropterin diphosphate => Dihydropteroate. 6-Hydroxymethyl-7,8-dihydropterin diphosphate + 4-Aminobenzoate <=> Diphosphate + Dihydropteroate (R03067, EC 2.5.1.15). Catalysed by dihydropteroate synthase: folP.
11) Dihydropteroate => Dihydrofolate. ATP + Dihydropteroate + L-Glutamate <=> ADP + Orthophosphate + Dihydrofolate (R02237, EC 6.3.2.12, 6.3.2.17). Catalysed by dihydrofolate synthase / folylpolyglutamate synthase: folC (CFBP1590__3794).
12) Dihydrofolate <=> Tetrahydrofolate. Tetrahydrofolate + NAD+ <=> Dihydrofolate + NADH + H+ (R00936, EC 1.5.1.3). Catalysed by dihydrofolate reductase: CFBP1590__4917; dihydromonapterin reductase / dihydrofolate reductase: folM (CFBP1590__4335). Alternatively: Tetrahydrofolate + NADP+ <=> Dihydrofolate + NADPH + H+ (R00939, EC 1.5.1.3). Catalysed by dihydrofolate reductase: CFBP1590__4917; dihydromonapterin reductase / dihydrofolate reductase: folM.

## PreQ1 biosynthesis, GTP => 7-Aminomethyl-7-deazaguanine (module M00988, complete in this genome)
1) GTP => Formamidopyrimidine nucleoside triphosphate. Reaction R00428 (folE2, folE1), as in step 1 of module M00126.
2) Formamidopyrimidine nucleoside triphosphate => 2,5-Diaminopyrimidine nucleoside triphosphate. Reaction R05046 (folE2, folE1), as in step 2 of module M00126.
3) 2,5-Diaminopyrimidine nucleoside triphosphate => 2,5-Diamino-6-(5'-triphosphoryl-3',4'-trihydroxy-2'-oxopentyl)-amino-4-oxopyrimidine. Reaction R05048 (folE2, folE1), as in step 3 of module M00126.
4) 2,5-Diamino-6-(5'-triphosphoryl-3',4'-trihydroxy-2'-oxopentyl)-amino-4-oxopyrimidine => 7,8-Dihydroneopterin 3'-triphosphate. Reaction R04639 (folE2, folE1), as in step 4 of module M00126.
5) 7,8-Dihydroneopterin 3'-triphosphate => 6-Carboxy-5,6,7,8-tetrahydropterin. 7,8-Dihydroneopterin 3'-triphosphate + H2O <=> 6-Carboxy-5,6,7,8-tetrahydropterin + Acetaldehyde + Triphosphate (R09959, EC 4.1.2.50). Catalysed by 6-pyruvoyltetrahydropterin/6-carboxytetrahydropterin synthase: queD (CFBP1590__3312).
6) 6-Carboxy-5,6,7,8-tetrahydropterin => 7-Carboxy-7-carbaguanine. 6-Carboxy-5,6,7,8-tetrahydropterin <=> 7-Carboxy-7-carbaguanine + Ammonia (R10002, EC 4.3.99.3). Catalysed by 7-carboxy-7-deazaguanine synthase: CFBP1590__2942, queE (CFBP1590__3969).
7) 7-Carboxy-7-carbaguanine => 7-Cyano-7-carbaguanine. 2 ATP + Ammonia + 7-Carboxy-7-carbaguanine <=> 2 AMP + 2 Diphosphate + 7-Cyano-7-carbaguanine (R09978, EC 6.3.4.20). Catalysed by 7-cyano-7-deazaguanine synthase: queC (CFBP1590__2941), queC (CFBP1590__3968).
8) 7-Cyano-7-carbaguanine => 7-Aminomethyl-7-carbaguanine. 7-Aminomethyl-7-carbaguanine + 2 NADP+ <=> 7-Cyano-7-carbaguanine + 2 NADPH + 2 H+ (R07605, EC 1.7.1.13). Catalysed by 7-cyano-7-deazaguanine reductase: queF (CFBP1590__1969).

## Molybdenum cofactor biosynthesis, GTP => molybdenum cofactor (module M00880, complete in this genome)
1) GTP => (8S)-3',8-Cyclo-7,8-dihydroguanosine 5'-triphosphate. GTP + S-Adenosyl-L-methionine + Reduced acceptor <=> (8S)-3',8-Cyclo-7,8-dihydroguanosine 5'-triphosphate + 5'-Deoxyadenosine + L-Methionine + Acceptor (R09394, EC 4.1.99.22). Catalysed by GTP 3',8-cyclase: moaA (CFBP1590__3097).
2) (8S)-3',8-Cyclo-7,8-dihydroguanosine 5'-triphosphate => Precursor Z. (8S)-3',8-Cyclo-7,8-dihydroguanosine 5'-triphosphate + H2O <=> Precursor Z + Diphosphate (R11372, EC 4.6.1.17). Catalysed by cyclic pyranopterin monophosphate synthase: moaC (CFBP1590__4273).
3) Precursor Z => Molybdopterin. Precursor Z + 2 Thiocarboxy-[sulfur-carrier protein] <=> Molybdopterin + 2 Sulfur-carrier protein (R09395, EC 2.8.1.12). Catalysed by molybdopterin synthase catalytic subunit: moaE (CFBP1590__4271).
4) Molybdopterin => Adenylated molybdopterin. ATP + Molybdopterin <=> Diphosphate + Adenylated molybdopterin (R09726, EC 2.7.7.75). Catalysed by molybdopterin adenylyltransferase: moaB (CFBP1590__2187).
5) Adenylated molybdopterin => Molybdoenzyme molybdenum cofactor. Adenylated molybdopterin + Molybdate <=> Molybdoenzyme molybdenum cofactor + AMP + H2O (R09735, EC 2.10.1.1). Catalysed by molybdopterin molybdotransferase: moeA (CFBP1590__2188).

## Further reactions
  GTP => 2,5-Diamino-6-(5-phospho-D-ribosylamino)pyrimidin-4(3H)-one. GTP + 4 H2O <=> Formate + 2,5-Diamino-6-(5-phospho-D-ribosylamino)pyrimidin-4(3H)-one + 2 Orthophosphate (R00425, EC 3.5.4.25). Catalysed by GTP cyclohydrolase II: ribA (CFBP1590_0803); 3,4-dihydroxy 2-butanone 4-phosphate synthase / GTP cyclohydrolase II: ribB (CFBP1590_0799), ribB (CFBP1590__2530).
  7,8-Dihydroneopterin 3'-triphosphate => 6-Pyruvoyltetrahydropterin. 7,8-Dihydroneopterin 3'-triphosphate <=> 6-Pyruvoyltetrahydropterin + Triphosphate (R04286, EC 4.2.3.12). Catalysed by 6-pyruvoyltetrahydropterin/6-carboxytetrahydropterin synthase: queD.
  7,8-Dihydroneopterin 3'-triphosphate <=> 7,8-Dihydromonapterin 3'-triphosphate (R11082, EC 5.1.99.7). Catalysed by D-erythro-7,8-dihydroneopterin triphosphate epimerase: CFBP1590__4337.
  7,8-Dihydroneopterin => 7,8-Dihydroxanthopterin. 7,8-Dihydroneopterin + Oxygen <=> 7,8-Dihydroxanthopterin + Formate + Glycolaldehyde (R11037, EC 1.13.11.81). Catalysed by 7,8-dihydroneopterin aldolase/epimerase/oxygenase: CFBP1590_0650.
  7,8-Dihydroneopterin <=> 7,8-Dihydromonapterin (R11073, EC 5.1.99.8). Catalysed by 7,8-dihydroneopterin aldolase/epimerase/oxygenase: CFBP1590_0650.
  7,8-Dihydromonapterin => 5,6,7,8-Tetrahydromonapterin. 5,6,7,8-Tetrahydromonapterin + NADP+ <=> 7,8-Dihydromonapterin + NADPH + H+ (R11019, EC 1.5.1.50). Catalysed by dihydromonapterin reductase / dihydrofolate reductase: folM.
  Dihydrofolate <=> Folate. Dihydrofolate + NAD+ <=> Folate + NADH + H+ (R02235, EC 1.5.1.3). Catalysed by dihydrofolate reductase: CFBP1590__4917.
  Folate => Tetrahydrofolate. Tetrahydrofolate + 2 NAD+ <=> Folate + 2 NADH + 2 H+ (R00937, EC 1.5.1.3). Catalysed by dihydrofolate reductase: CFBP1590__4917.
  Tetrahydrofolate <=> THF-L-glutamate. ATP + Tetrahydrofolate + L-Glutamate <=> ADP + Orthophosphate + THF-L-glutamate (R00942, EC 6.3.2.17). Catalysed by dihydrofolate synthase / folylpolyglutamate synthase: folC.
  Folate => Tetrahydrofolate. Tetrahydrofolate + 2 NADP+ <=> Folate + 2 NADPH + 2 H+ (R00940, EC 1.5.1.3). Catalysed by dihydrofolate reductase: CFBP1590__4917.
  Dihydrofolate <=> Folate. Dihydrofolate + NADP+ <=> Folate + NADPH + H+ (R02236, EC 1.5.1.3). Catalysed by dihydrofolate reductase: CFBP1590__4917.
  Tetrahydrobiopterin => 4a-Hydroxytetrahydrobiopterin. L-Phenylalanine + Tetrahydrobiopterin + Oxygen <=> L-Tyrosine + 4a-Hydroxytetrahydrobiopterin (R07211, EC 1.14.16.1). Catalysed by phenylalanine-4-hydroxylase: phhA (CFBP1590__3567).
  4a-Hydroxytetrahydrobiopterin => Dihydrobiopterin. 4a-Hydroxytetrahydrobiopterin <=> Dihydrobiopterin + H2O (R04734, EC 4.2.1.96). Catalysed by 4a-hydroxytetrahydrobiopterin dehydratase: CFBP1590__3568.
  7,8-Dihydrobiopterin => Tetrahydrobiopterin. Tetrahydrobiopterin + NADP+ <=> 7,8-Dihydrobiopterin + NADPH + H+ (R11765, EC 1.5.1.3). Catalysed by dihydrofolate reductase: CFBP1590__4917.
  Molybdoenzyme molybdenum cofactor => Guanylyl molybdenum cofactor. Molybdoenzyme molybdenum cofactor + GTP <=> Guanylyl molybdenum cofactor + Diphosphate (R11581, EC 2.7.7.77). Catalysed by molybdenum cofactor guanylyltransferase: mobA (CFBP1590__2186).
  Molybdoenzyme molybdenum cofactor => Cytidylyl molybdenum cofactor. Molybdoenzyme molybdenum cofactor + CTP <=> Cytidylyl molybdenum cofactor + Diphosphate (R11582, EC 2.7.7.76). Catalysed by molybdenum cofactor cytidylyltransferase: CFBP1590__2519.
  Chorismate => 4-Amino-4-deoxychorismate. Chorismate + L-Glutamine <=> 4-Amino-4-deoxychorismate + L-Glutamate (R01716, EC 2.6.1.85). Catalysed by para-aminobenzoate synthetase component I: pabB (CFBP1590__2130).
  4-Amino-4-deoxychorismate => 4-Aminobenzoate. 4-Amino-4-deoxychorismate <=> 4-Aminobenzoate + Pyruvate (R05553, EC 4.1.3.38). Catalysed by 4-amino-4-deoxychorismate lyase: CFBP1590__3809.
  THF-polyglutamate <=> THF-polyglutamate. ATP + THF-polyglutamate(n) + L-Glutamate <=> ADP + Orthophosphate + THF-polyglutamate(n+1) (R04241, EC 6.3.2.17). Catalysed by dihydrofolate synthase / folylpolyglutamate synthase: folC.

## Modules complete in this genome
  Tetrahydrofolate biosynthesis, GTP => THF (M00126)
  Molybdenum cofactor biosynthesis, GTP => molybdenum cofactor (M00880)
  PreQ1 biosynthesis, GTP => 7-Aminomethyl-7-deazaguanine (M00988)
